Arginine and proline metabolism - Thalassotalea fonticola
KEGG pathway tft00330
Organism: Thalassotalea fonticola (Prokaryotes > Bacteria > other Gammaproteobacteria > Thalassotalea)
Derived from the reference map by orthology, which does not show that the pathway is active here.
Only part of this genome's gene assignments is listed here.
Class: Metabolism > Amino acid metabolism

Proline biosynthesis, glutamate => proline (module M00015, complete in this genome)
Step 1: L-Glutamate => L-Glutamyl 5-phosphate. ATP + L-Glutamate <=> ADP + L-Glutamyl 5-phosphate (R00239, EC 2.7.2.11). Catalysed by glutamate 5-kinase: proB (RI844_13080).
Step 2: L-Glutamyl 5-phosphate => L-Glutamate 5-semialdehyde. Reaction R03313.
Step 3: L-Glutamate 5-semialdehyde <=> (S)-1-Pyrroline-5-carboxylate. L-Glutamate 5-semialdehyde <=> (S)-1-Pyrroline-5-carboxylate + H2O (R03314). Non-enzymatic.
Step 4: (S)-1-Pyrroline-5-carboxylate <=> L-Proline. L-Proline + NADP+ <=> (S)-1-Pyrroline-5-carboxylate + NADPH + H+ (R01251, EC 1.5.1.2). Catalysed by pyrroline-5-carboxylate reductase: proC (RI844_08720).

Proline degradation, proline => glutamate (module M00970, complete in this genome)
Step 1: L-Proline => (S)-1-Pyrroline-5-carboxylate. L-Proline + Quinone <=> (S)-1-Pyrroline-5-carboxylate + Hydroquinone (R01253, EC 1.5.5.2). Catalysed by RHH-type transcriptional regulator, proline utilization regulon repressor / proline dehydrogenase / delta 1-pyrroline-5-carboxylate dehydrogenase: putA (RI844_10270).
Step 2: (S)-1-Pyrroline-5-carboxylate <=> L-Glutamate 5-semialdehyde. L-Glutamate 5-semialdehyde <=> (S)-1-Pyrroline-5-carboxylate + H2O (R03314). Non-enzymatic.
Step 3: L-Glutamate 5-semialdehyde => L-Glutamate. L-Glutamate 5-semialdehyde + NADP+ + H2O <=> L-Glutamate + NADPH + H+ (R13148, EC 1.2.1.88). Catalysed by RHH-type transcriptional regulator, proline utilization regulon repressor / proline dehydrogenase / delta 1-pyrroline-5-carboxylate dehydrogenase: putA.

Arginine succinyltransferase pathway, arginine => glutamate (module M00879, partly present)
Step 1: L-Arginine => N2-Succinyl-L-arginine. Succinyl-CoA + L-Arginine <=> CoA + N2-Succinyl-L-arginine (R00832, EC 2.3.1.109). Catalysed by arginine N-succinyltransferase: astA (RI844_16660).
Step 2: N2-Succinyl-L-arginine => N2-Succinyl-L-ornithine. N2-Succinyl-L-arginine + 2 H2O <=> N2-Succinyl-L-ornithine + CO2 + 2 Ammonia (R04189, EC 3.5.3.23). Catalysed by succinylarginine dihydrolase: astB (RI844_02085).
Step 3: N2-Succinyl-L-ornithine => N-Succinyl-L-glutamate 5-semialdehyde. Reaction R04217.
Step 4: N-Succinyl-L-glutamate 5-semialdehyde => N-Succinyl-L-glutamate. N-Succinyl-L-glutamate 5-semialdehyde + NAD+ + H2O <=> N-Succinyl-L-glutamate + NADH + H+ (R05049, EC 1.2.1.71). Catalysed by succinylglutamic semialdehyde dehydrogenase: astD (RI844_16655).
Step 5: N-Succinyl-L-glutamate => L-Glutamate. N-Succinyl-L-glutamate + H2O <=> L-Glutamate + Succinate (R00411, EC 3.5.1.96). Catalysed by succinylglutamate desuccinylase: astE (RI844_03000).

Further reactions
- Agmatine => Putrescine. Agmatine + H2O <=> Putrescine + Urea (R01157, EC 3.5.3.11). Catalysed by agmatinase: speB (RI844_15235), RI844_15810.
- N4-Acetylaminobutanal => 4-Acetamidobutanoate. N4-Acetylaminobutanal + NAD+ + H2O <=> 4-Acetamidobutanoate + NADH + H+ (R05050, EC 1.2.1.3). Catalysed by aldehyde dehydrogenase (NAD+): RI844_15275.
- gamma-L-Glutamylputrescine => gamma-Glutamyl-gamma-aminobutyraldehyde. gamma-L-Glutamylputrescine + H2O + Oxygen <=> gamma-Glutamyl-gamma-aminobutyraldehyde + Ammonia + Hydrogen peroxide (R07415, EC 1.4.3.-). Catalysed by gamma-glutamylputrescine oxidase: RI844_15430, RI844_15510.
- (S)-1-Pyrroline-5-carboxylate <=> L-Proline. L-Proline + NAD+ <=> (S)-1-Pyrroline-5-carboxylate + NADH + H+ (R01248, EC 1.5.1.2). Catalysed by pyrroline-5-carboxylate reductase: proC.
- 4-Aminobutyraldehyde => 4-Aminobutanoate. 4-Aminobutyraldehyde + NADP+ + H2O <=> 4-Aminobutanoate + NADPH + H+ (R01986, EC 1.2.1.3). Catalysed by aldehyde dehydrogenase (NAD+): RI844_15275.
- 4-Aminobutyraldehyde => 4-Aminobutanoate. 4-Aminobutyraldehyde + NAD+ + H2O <=> 4-Aminobutanoate + NADH + H+ (R02549, EC 1.2.1.3). Catalysed by aldehyde dehydrogenase (NAD+): RI844_15275.
- L-Glutamate 5-semialdehyde => L-Glutamate. L-Glutamate 5-semialdehyde + NAD+ + H2O <=> L-Glutamate + NADH + H+ (R00245, EC 1.2.1.88). Catalysed by RHH-type transcriptional regulator, proline utilization regulon repressor / proline dehydrogenase / delta 1-pyrroline-5-carboxylate dehydrogenase: putA.
- (S)-1-Pyrroline-5-carboxylate => L-Glutamate. (S)-1-Pyrroline-5-carboxylate + NAD+ + 2 H2O <=> L-Glutamate + NADH + H+ (R00707, EC 1.2.1.88). Catalysed by RHH-type transcriptional regulator, proline utilization regulon repressor / proline dehydrogenase / delta 1-pyrroline-5-carboxylate dehydrogenase: putA.
- L-1-Pyrroline-3-hydroxy-5-carboxylate => Hydroxyproline. Hydroxyproline + NAD+ <=> L-1-Pyrroline-3-hydroxy-5-carboxylate + NADH + H+ (R03291, EC 1.5.1.2). Catalysed by pyrroline-5-carboxylate reductase: proC.
- L-1-Pyrroline-3-hydroxy-5-carboxylate => Hydroxyproline. Hydroxyproline + NADP+ <=> L-1-Pyrroline-3-hydroxy-5-carboxylate + NADPH + H+ (R03293, EC 1.5.1.2). Catalysed by pyrroline-5-carboxylate reductase: proC.
- L-4-Hydroxyglutamate semialdehyde => L-erythro-4-Hydroxyglutamate. L-erythro-4-Hydroxyglutamate + NADH + H+ <=> L-4-Hydroxyglutamate semialdehyde + NAD+ + H2O (R05051, EC 1.2.1.88). Catalysed by RHH-type transcriptional regulator, proline utilization regulon repressor / proline dehydrogenase / delta 1-pyrroline-5-carboxylate dehydrogenase: putA.
- L-erythro-4-Hydroxyglutamate => (4R)-4-Hydroxy-2-oxoglutarate. L-erythro-4-Hydroxyglutamate + 2-Oxoglutarate <=> (4R)-4-Hydroxy-2-oxoglutarate + L-Glutamate (R05052, EC 2.6.1.1). Catalysed by aspartate aminotransferase: RI844_11845.
- L-1-Pyrroline-3-hydroxy-5-carboxylate => L-erythro-4-Hydroxyglutamate. L-1-Pyrroline-3-hydroxy-5-carboxylate + NAD+ + 2 H2O <=> L-erythro-4-Hydroxyglutamate + NADH + H+ (R04444, EC 1.2.1.88). Catalysed by RHH-type transcriptional regulator, proline utilization regulon repressor / proline dehydrogenase / delta 1-pyrroline-5-carboxylate dehydrogenase: putA.
- L-1-Pyrroline-3-hydroxy-5-carboxylate => L-erythro-4-Hydroxyglutamate. L-1-Pyrroline-3-hydroxy-5-carboxylate + NADP+ + 2 H2O <=> L-erythro-4-Hydroxyglutamate + NADPH + H+ (R04445, EC 1.2.1.88). Catalysed by RHH-type transcriptional regulator, proline utilization regulon repressor / proline dehydrogenase / delta 1-pyrroline-5-carboxylate dehydrogenase: putA.
- Peptide => L-Proline. Peptide + H2O <=> L-Proline + Peptide (R00135, EC 3.4.11.5). Catalysed by proline iminopeptidase: pip (RI844_16865).

Modules complete in this genome
- Proline biosynthesis, glutamate => proline (M00015)
- Proline degradation, proline => glutamate (M00970)
